Organism: Falco tinnunculus. Proteins placed by automatic annotation (unreviewed entries).

Member: cholesterol monooxygenase (side-chain-cleaving) (EC 1.14.15.6). Genes: ENSFTIG00000013962.1 (A0A8C4XTV6)
  6 reduced [adrenodoxin] + cholesterol + 3 O2 + 6 H(+) = 4-methylpentanal + pregnenolone + 6 oxidized [adrenodoxin] + 4 H2O [RHEA:35739]

Pathway: C21-steroid hormone metabolism (lipid metabolism) in Falco tinnunculus.
